Selenocompound metabolism - Billgrantia sulfidoxydans
KEGG pathway hsx00450
Organism: Billgrantia sulfidoxydans (Prokaryotes > Bacteria > other Gammaproteobacteria > Billgrantia)
The steps and any description are KEGG's general ones. This genome's genes are matched to them by orthology.
Class: Metabolism > Metabolism of other amino acids

[Reactions]
- L-Selenocysteine => L-Alanine + Hydrogen selenide. L-Selenocysteine + Reduced acceptor <=> Hydrogen selenide + L-Alanine + Acceptor (R03599, EC 4.4.1.16). Catalysed by cysteine desulfurase / selenocysteine lyase: HNO51_13940.
- Hydrogen selenide => Selenophosphoric acid. ATP + Hydrogen selenide + H2O <=> AMP + Selenophosphoric acid + Orthophosphate (R03595, EC 2.7.9.3). Catalysed by selenide, water dikinase: selD (HNO51_19495).
- L-Seryl-tRNA(Sec) + Selenophosphoric acid => L-Selenocysteinyl-tRNA(Sec). L-Seryl-tRNA(Sec) + Selenophosphoric acid <=> L-Selenocysteinyl-tRNA(Sec) + Orthophosphate (R08219, EC 2.9.1.1). Catalysed by L-seryl-tRNA(Ser) seleniumtransferase: HNO51_20280.
- Selenate => Adenylyl selenate. ATP + Selenate <=> Diphosphate + Adenylyl selenate (R04929, EC 2.7.7.4). Catalysed by bifunctional enzyme CysN/CysC: cysN (HNO51_11515); sulfate adenylyltransferase subunit 1: cysN (HNO51_14750); sulfate adenylyltransferase subunit 2: cysD (HNO51_11520), cysD (HNO51_14755).
- L-Selenocystathionine => Selenohomocysteine. L-Selenocystathionine + H2O <=> Selenohomocysteine + Ammonia + Pyruvate (R04941, EC 4.4.1.13). Catalysed by cysteine-S-conjugate beta-lyase: HNO51_02115.
- Selenohomocysteine => L-Selenomethionine. Selenohomocysteine + 5-Methyltetrahydropteroyltri-L-glutamate <=> L-Selenomethionine + Tetrahydropteroyltri-L-glutamate (R09365, EC 2.1.1.13, 2.1.1.14). Catalysed by 5-methyltetrahydrofolate--homocysteine methyltransferase: bmt (HNO51_01020); 5-methyltetrahydropteroyltriglutamate--homocysteine methyltransferase: metE (HNO51_17955).
- L-Selenomethionine => Selenomethionyl-tRNA(Met). ATP + L-Selenomethionine + tRNA(Met) <=> AMP + Diphosphate + Selenomethionyl-tRNA(Met) (R04773, EC 6.1.1.10). Catalysed by methionyl-tRNA synthetase: metG (HNO51_11815).
- Selenite => Hydrogen selenide. Hydrogen selenide + 3 NADP+ + 3 H2O <=> Selenite + 3 NADPH + 5 H+ (R03596, EC 1.8.1.9). Catalysed by thioredoxin reductase (NADPH): trxB (HNO51_02450).
- Methylselenic acid => Methaneselenol. 2 NADPH + 2 H+ + Methylselenic acid <=> 2 NADP+ + 2 H2O + Methaneselenol (R09372, EC 1.8.1.9). Catalysed by thioredoxin reductase (NADPH): trxB.
